A KEGG organism pathway
Organism: Oryzias melastigma (Indian medaka) (Eukaryotes > Animals > Fishes > other Teleostei)
Projected from a reference pathway through KEGG orthologs, so not all of it need apply to this organism.

Interactions and regulation (reference wiring, genes placed by orthology)
Key: -> activation, -| inhibition, => induced expression, =| repressed expression, --- binding, -+- dissociation, ..> indirect effect, -/- lost interaction, ... state change.
cdh1 group (cdh1, 112137332 [CDH1], 112137669 [CDH1], 112137670 [CDH1], 112139621 [CDH1], 112154405 [CDH1]) -> ctnnb1/112161708 [CTNNB1]
ctnnb1/112161708 [CTNNB1] is linked to ctnna1/112157044 [CTNNA] and arhgap10 (relation type not given)
arhgap10 -> actb1/actb2/112138173 [ACTB_G1]
cbl/112142874 [CBL] ubiquitinates met
met phosphorylates gab1/112155731 [GAB1]
gab1/112155731 [GAB1] -> pik3r3b group (pik3r3b, pik3r1, pik3cb, pik3cd, 112138447 [PIK3R1_2_3], 112147562 [PIK3R1_2_3], 112150308 [PIK3R1_2_3], 112147412 [PIK3CA_B_D], 112150459 [PIK3CA_B_D]); crk/crkl/112143053 [CRK]
pik3r3b group -> cdc42l group (cdc42l, cdc42, 112137131 [CDC42], 112139281 [CDC42], 112159133 [CDC42])
cdc42l group -> waslb/si:dkey-197j19.6
waslb/si:dkey-197j19.6 -> arpc5b group (arpc5b, arpc4l, arpc3, arpc1a, arpc1b, arpc2, zgc:101810, 112161632 [ACTR2], 112138020 [ACTR3], 112151215 [ACTR3], 112156854 [ACTR3], 112144201 [ARPC5], 112139879 [ARPC4], zgc:86896)
arpc5b group -> actb1/actb2/112138173 [ACTB_G1]
crk/crkl/112143053 [CRK] -> dock1
dock1 -> 112146454 [RAC1]/112146455 [RAC1]/112154486 [RAC1]
112146454 [RAC1]/112146455 [RAC1]/112154486 [RAC1] -> wasf1/wasf2
wasf1/wasf2 -> arpc5b group
src/112144970 [SRC] -> hcls1/112160645 [CTTN]; ptk2aa/112143206 [PTK2]
hcls1/112160645 [CTTN] -> dnm3b group (dnm3b, dnm1a, dnm2a, 112160045 [DNM1_3], 112145516 [DNM2])
ptk2aa/112143206 [PTK2] -> bcar1
bcar1 phosphorylates pxna/pxnb
pxna/pxnb -> actb1/actb2/112138173 [ACTB_G1]
fn1a -> itga5/itgb1a/112145770 [ITGA5]
itga5/itgb1a/112145770 [ITGA5] -> ilk/112149471 [ILK]
ilk/112149471 [ILK] phosphorylates pxna/pxnb
112149219 [ARHGEF26] -> rhogb/rhogd
rhogb/rhogd -> elmo1/elmo2/elmo3
elmo1/elmo2/elmo3 -> dock1
rhoab group (rhoab, 112140870 [RHOA], 112144861 [RHOA], 112159206 [RHOA], 112159207 [RHOA]) -> actb1/actb2/112138173 [ACTB_G1]
112154277 [VCL]/112162016 [VCL] -> actb1/actb2/112138173 [ACTB_G1]

Genes
pik3cb (112136442): phosphatidylinositol 4,5-bisphosphate 3-kinase catalytic subunit beta isoform [K00922; EC 2.7.1.153]
112147412: phosphatidylinositol 4,5-bisphosphate 3-kinase catalytic subunit alpha isoform [K00922; EC 2.7.1.153]
112150459: phosphatidylinositol 4,5-bisphosphate 3-kinase catalytic subunit alpha isoform [K00922; EC 2.7.1.153]
pik3cd (112159170): phosphatidylinositol 4,5-bisphosphate 3-kinase catalytic subunit delta isoform isoform X3 [K00922; EC 2.7.1.153]
dnm3b (112147106): dynamin-3 [K01528; EC 3.6.5.5]
112160045: dynamin-1 isoform X1 [K01528; EC 3.6.5.5]
dnm1a (112162872): dynamin-1a isoform X1 [K01528; EC 3.6.5.5]
ctnnb1 (112143403): catenin beta 1 [K02105]
112161708: catenin beta 1 [K02105]
112138447: phosphatidylinositol 3-kinase regulatory subunit alpha [K02649]
112147562: phosphatidylinositol 3-kinase regulatory subunit gamma [K02649]
pik3r3b (112150193): phosphoinositide-3-kinase, regulatory subunit 3b (gamma) isoform X1 [K02649]
112150308: phosphatidylinositol 3-kinase regulatory subunit gamma isoform X1 [K02649]
pik3r1 (112163049): phosphatidylinositol 3-kinase regulatory subunit alpha [K02649]
112146454: ras-related C3 botulinum toxin substrate 1 [K04392]
112146455: ras-related C3 botulinum toxin substrate 1 [K04392]
112154486: ras-related C3 botulinum toxin substrate 1 [K04392]
112137131: cell division control protein 42 homolog [K04393]
112139281: cell division control protein 42 homolog [K04393]
cdc42l (112143725): cell division cycle 42, like [K04393]
cdc42 (112144774): cell division control protein 42 homolog isoform X1 [K04393]
112159133: cell division control protein 42 homolog isoform X1 [K04393]
112143053: adapter molecule crk [K04438]
crk (112149634): adapter molecule crk [K04438]
crkl (112163343): crk-like protein [K04438]
112140870: rho-related GTP-binding protein RhoA-C [K04513]
112144861: transforming protein RhoA isoform X1 [K04513]
112159206: transforming protein RhoA [K04513]
112159207: transforming protein RhoA [K04513]
rhoab (112159660): rho-related GTP-binding protein RhoA-B [K04513]
clta (112137390): clathrin light chain A isoform X1 [K04644]
cltb (112153115): clathrin light chain B isoform X1 [K04645]
cltca (112139527): clathrin, heavy chain a (Hc) isoform X1 [K04646]
cltcl1 (112148239): clathrin heavy chain 1 isoform X1 [K04646]
112153358: clathrin heavy chain 1 isoform X1 [K04646]
112142874: E3 ubiquitin-protein ligase CBL isoform X1 [K04707; EC 2.3.2.27]
cbl (112149910): E3 ubiquitin-protein ligase CBL [K04707; EC 2.3.2.27]
met (112139178): hepatocyte growth factor receptor [K05099; EC 2.7.10.1]
cdh1 (112137331): cadherin-1 [K05689]
112137332: cadherin-1 [K05689]
112137669: cadherin-1 [K05689]
112137670: B-cadherin [K05689]
112139621: cadherin-1 [K05689]
112154405: cadherin-1-like [K05689]
ctnna1 (112153151): catenin alpha-1 [K05691]
112157044: catenin alpha-2 isoform X1 [K05691]
actb1 (112137204): actin, cytoplasmic 1 [K05692]
112138173: actin, cytoplasmic 2 [K05692]
actb2 (112146789): actin, cytoplasmic 2 [K05692]
112154277: vinculin [K05700]
112162016: vinculin isoform X1 [K05700]
112144970: proto-oncogene tyrosine-protein kinase Src isoform X1 [K05704; EC 2.7.10.2]
src (112158705): proto-oncogene tyrosine-protein kinase Src isoform X1 [K05704; EC 2.7.10.2]
fn1a (112154941): fibronectin 1a [K05717]
itgb1a (112151397): integrin beta-1a isoform X1 [K05719]
ptk2aa (112138958): protein tyrosine kinase 2aa isoform X1 [K05725; EC 2.7.10.2]
112143206: focal adhesion kinase 1 isoform X9 [K05725; EC 2.7.10.2]
bcar1 (112151935): breast cancer anti-estrogen resistance protein 1 [K05726]
wasf2 (112136402): wiskott-Aldrich syndrome protein family member 2 [K05748]
wasf1 (112157876): wiskott-Aldrich syndrome protein family member 1 isoform X1 [K05753]
112144201: actin-related protein 2/3 complex subunit 5-A [K05754]
arpc5b (112150702): actin-related protein 2/3 complex subunit 5b [K05754]
112139879: actin-related protein 2/3 complex subunit 4 [K05755]
arpc4l (112145743): actin related protein 2/3 complex, subunit 4, like isoform X1 [K05755]
arpc3 (112163164): actin-related protein 2/3 complex subunit 3 [K05756]
arpc1a (112137501): actin-related protein 2/3 complex subunit 1A [K05757]
arpc1b (112137612): actin-related protein 2/3 complex subunit 1B [K05757]
zgc:86896 (112158338): actin-related protein 2/3 complex subunit 1A-A [K05757]
arpc2 (112160156): actin-related protein 2/3 complex subunit 2 [K05758]
pxna (112144986): paxillin a [K05760]
pxnb (112148168): uncharacterized protein pxnb [K05760]
hcls1 (112155397): hematopoietic lineage cell-specific protein [K06106]
112160645: src substrate cortactin [K06106]
ilk (112142591): integrin-linked protein kinase [K06272; EC 2.7.11.1]
112149471: integrin-linked protein kinase [K06272; EC 2.7.11.1]
cav1 (112139177): caveolin-1 [K06278]
shc1 (112143897): SHC-transforming protein 1 isoform X1 [K06279]
112145770: integrin alpha-5 [K06484]
itga5 (112158870): integrin alpha-5 isoform X2 [K06484]
rhogb (112138676): ras homolog family member Gb [K07863]
rhogd (112153415): ras homolog gene family, member Gd [K07863]
gab1 (112137162): GRB2-associated-binding protein 1 isoform X1 [K09593]
112155731: GRB2-associated-binding protein 1 isoform X1 [K09593]
elmo1 (112162771): engulfment and cell motility protein 1 [K12366]
cav2 (112139170): caveolin-2 [K12958]
cav4a (112144785): caveolin-2 [K12958]
112145542: caveolin-2-like [K12958]
cav4b (112159748): caveolin-3 [K12958]
cav3 (112145315): caveolin-3 [K12959]
dock1 (112154096): dedicator of cytokinesis protein 1 [K13708]
mad2l2 (112138527): mitotic spindle assembly checkpoint protein MAD2B isoform X1 [K13728]
arhgap10 (112137575): Rho GTPase-activating protein 10 [K13736]
112158071: CD2-associated protein isoform X1 [K13738]
112149219: Rho guanine nucleotide exchange factor 26 [K13744]
112146351: neuronal-specific septin-3 isoform X1 [K16938]
sept3 (112157018): neuronal-specific septin-3 isoform X2 [K16938]
septin9b (112157313): septin 9b isoform X1 [K16938]
septin12 (112157956): neuronal-specific septin-3 isoform X3 [K16938]
septin8a (112142222): septin-8-A [K16939]
septin6 (112153082): septin-6 isoform X1 [K16939]
112153575: septin-8-A isoform X1 [K16939]
septin2 (112140603): septin-2 isoform X1 [K16942]
zgc:63587 (112148005): septin-2 [K16942]
zgc:101810 (112156140): actin-related protein 2 [K17260]
112161632: actin-related protein 2-B [K17260]
shc2 (112150934): SHC-transforming protein 2 [K17447]
shc3 (112163126): SHC-transforming protein 3 [K17448]
112160361: SHC-transforming protein 3 [K17449]
112138020: actin-related protein 3 [K18584]
112151215: actin-related protein 3B [K18584]
112156854: actin-related protein 3 [K18584]
elmo2 (112145717): engulfment and cell motility protein 2 [K18985]
elmo3 (112152257): engulfment and cell motility protein 3 [K19241]
112145516: dynamin-2 isoform X1 [K23484; EC 3.6.5.5]
dnm2a (112146673): dynamin-3 isoform X2 [K23484; EC 3.6.5.5]
si:dkey-197j19.6 (112144574): neural Wiskott-Aldrich syndrome protein isoform X1 [K23612]
waslb (112155778): WASP like actin nucleation promoting factor b [K23612]

This pathway is Bacterial invasion of epithelial cells - Oryzias melastigma (Indian medaka).
KEGG pathway oml05100
Class: Human Diseases > Infectious disease: bacterial
